AMP biosynthesis via salvage pathway in Chloroflexus aurantiacus J-10-fl

Class: Purine metabolism. Proteins placed by automatic annotation (unreviewed entries).

Sub-pathway: AMP from ADP
Step 1 of 1: adenylate kinase (EC 2.7.4.3). Genes: adk (Caur_2957, A9WG02), adk (Caur_2390, A9WH87)
  AMP + ATP = 2 ADP [RHEA:12973]
